Peptidoglycan biosynthesis in Candidatus Marinarcus aquaticus

Class: Cell wall biogenesis. Proteins placed by automatic annotation (unreviewed entries).

Member: D-alanine--D-alanine ligase (EC 6.3.2.4). Genes: ddl (CRV04_01340, A0A4Q0XVM3)
  2 D-alanine + ATP = D-alanyl-D-alanine + ADP + phosphate + H(+) [RHEA:11224]
Member: UDP-N-acetylmuramate dehydrogenase (EC 1.3.1.98). Genes: murB (CRV04_09900, A0A4Q0XNC8)
  UDP-N-acetyl-alpha-D-muramate + NADP(+) = UDP-N-acetyl-3-O-(1-carboxyvinyl)-alpha-D-glucosamine + NADPH + H(+) [RHEA:12248]
Member: glutamate racemase (EC 5.1.1.3). Genes: murI (CRV04_08565, A0A4Q0XQW3)
  L-glutamate = D-glutamate [RHEA:12813]
Member: UDP-N-acetylglucosamine 1-carboxyvinyltransferase (EC 2.5.1.7). Genes: murA (CRV04_10340, A0A4Q0XNU8)
  phosphoenolpyruvate + UDP-N-acetyl-alpha-D-glucosamine = UDP-N-acetyl-3-O-(1-carboxyvinyl)-alpha-D-glucosamine + phosphate [RHEA:18681]
Member: UDP-N-acetylmuramate--L-alanine ligase (EC 6.3.2.8). Genes: CRV04_08245 (A0A4Q0XQ77)
  UDP-N-acetyl-alpha-D-muramate + L-alanine + ATP = UDP-N-acetyl-alpha-D-muramoyl-L-alanine + ADP + phosphate + H(+) [RHEA:23372]
Member: UDP-N-acetylmuramoyl-L-alanyl-D-glutamate--2,6-diaminopimelate ligase (EC 6.3.2.13). Genes: murE (CRV04_00365, A0A4Q0XTT8)
  UDP-N-acetyl-alpha-D-muramoyl-L-alanyl-D-glutamate + meso-2,6-diaminopimelate + ATP = UDP-N-acetyl-alpha-D-muramoyl-L-alanyl-gamma-D-glutamyl-meso-2,6-diaminopimelate + ADP + phosphate + H(+) [RHEA:23676]
Member: peptidoglycan glycosyltransferase (EC 2.4.99.28). Genes: CRV04_08995 (A0A4Q0XPL7)
  [GlcNAc-(1->4)-Mur2Ac(oyl-L-Ala-gamma-D-Glu-L-Lys-D-Ala-D-Ala)](n)-di-trans,octa-cis-undecaprenyl diphosphate + beta-D-GlcNAc-(1->4)-Mur2Ac(oyl-L-Ala-gamma-D-Glu-L-Lys-D-Ala-D-Ala)-di-trans,octa-cis-undecaprenyl diphosphate = [GlcNAc-(1->4)-Mur2Ac(oyl-L-Ala-gamma-D-Glu-L-Lys-D-Ala-D-Ala)](n+1)-di-trans,octa-cis-undecaprenyl diphosphate + di-trans,octa-cis-undecaprenyl diphosphate + H(+) [RHEA:23708]
Member: phospho-N-acetylmuramoyl-pentapeptide-transferase (EC 2.7.8.13). Genes: mraY (CRV04_09015, A0A4Q0XNE0)
  UDP-N-acetyl-alpha-D-muramoyl-L-alanyl-gamma-D-glutamyl-meso-2,6-diaminopimeloyl-D-alanyl-D-alanine + di-trans,octa-cis-undecaprenyl phosphate = di-trans,octa-cis-undecaprenyl diphospho-N-acetyl-alpha-D-muramoyl-L-alanyl-D-glutamyl-meso-2,6-diaminopimeloyl-D-alanyl-D-alanine + UMP [RHEA:28386]
Member: undecaprenyldiphospho-muramoylpentapeptide beta-N-acetylglucosaminyltransferase (EC 2.4.1.227). Genes: murG (CRV04_08960, A0A4Q0XNM7)
  di-trans,octa-cis-undecaprenyl diphospho-N-acetyl-alpha-D-muramoyl-L-alanyl-D-glutamyl-meso-2,6-diaminopimeloyl-D-alanyl-D-alanine + UDP-N-acetyl-alpha-D-glucosamine = di-trans,octa-cis-undecaprenyl diphospho-[N-acetyl-alpha-D-glucosaminyl-(1->4)]-N-acetyl-alpha-D-muramoyl-L-alanyl-D-glutamyl-meso-2,6-diaminopimeloyl-D-alanyl-D-alanine + UDP + H(+) [RHEA:31227]
Other members. Genes: mviN (CRV04_02880, A0A4Q0XR91), CRV04_08740 (A0A4Q0XRZ8), CRV04_09020 (A0A4V1LNT5)
